Organism: Arabidopsis thaliana
Source: MapMan bin assignment (MapMan store resource 532)

Genes assigned to this bin (7):
- AHP4 (HPT phosphotransmitter 4)
- HP6 (histidine phosphotransfer protein 6)
- AHP5 (histidine-containing phosphotransfer factor 5)
- AHP1 (histidine-containing phosphotransmitter 1)
- AHP2
- AT4G04402 (two-component phosphorelay mediator)
- AHP3 (histidine-containing phosphotransmitter 3)

MapMan bin: Phytohormone action > cytokinin > perception and signal transduction > signal transducer (AHP)
Identifier: 11.4.2.2
Parent bin: Phytohormone action > cytokinin > perception and signal transduction
